# Protein biosynthesis > organelle translation machineries > translation elongation

Organism: Ostreococcus lucimarinus
Source: MapMan bin assignment (Mercator4 X4, Ensembl Plants 39)

Protein biosynthesis > organelle translation machineries > translation elongation > EF-Tu elongation factor (1):
TufM

Protein biosynthesis > organelle translation machineries > translation elongation > EF-Ts elongation factor (2):
- OSTLU_49408 (hypothetical protein)
- OSTLU_7588 (predicted protein)

Protein biosynthesis > organelle translation machineries > translation elongation > EF-G elongation factor (2):
OSTLU_16297 OSTLU_32800

Identifier: 17.6.4
Parent bin: Protein biosynthesis > organelle translation machineries
Child terms with annotated genes: Protein biosynthesis > organelle translation machineries > translation elongation > EF-Tu elongation factor (1); Protein biosynthesis > organelle translation machineries > translation elongation > EF-Ts elongation factor (2); Protein biosynthesis > organelle translation machineries > translation elongation > EF-G elongation factor (2)
